Path2Models BMID000000140283: Phosphonate and phosphinate metabolism
Organism: Listeria ivanovii (strain ATCC BAA-678 / PAM 55)
2 reactions and 2 genes.
The model assigns no subsystems; reactions are grouped by the KEGG pathway of their KEGG reaction, so a group may be only a fragment of its pathway. Arrows are two-way because the pipeline did not curate directions.

reaction | equation | compartment | EC | gene rule | PMID
MNXR6705_i: Phosphonoacetate phosphonohydrolase | H2O + hydrogen phosphonatoacetate(2-) ⇌ H(+) + acetate + phosphate | intracellular | 3.11.1.2 | LIV_0299 | -
MNXR18463_i: acetyl-CoA:demethylphosphinothricin N-acetyltransferase | H(+) + CoA + N-acetyl demethylphosphinothricin ⇌ acetyl-CoA(4-) + demethyl-phosphinothricin | intracellular | 2.3.1.- | LIV_1351 | -